"L-Nδ-acetylornithine biosynthesis"

Organism: Manihot esculenta
Source: CassavaCyc table of unknown date (computationally predicted pathway/genome database)

Identifier: PWY-6922
Synonyms: L-N5-acetylornithine biosynthesis; Nδ-acetyl-L-ornithine biosynthesis; L-N-delta-acetylornithine biosynthesis; L-N-delta-acetylornithine biosynthesis; Nδ-acetyl-L-ornithine biosynthesis; L-N5-acetylornithine biosynthesis
Pathway class: L-Ornithine Biosynthesis
Evidence in the reference record: experimental
References: PMID 21917546

Summary (from the reference record of this pathway):
General Background Plants produce a number of non-standard amino acids that are not incorporated into proteins, including L-Nδ-acetylornithine [PMID 11354600, 12720365, 21917546]. Although some of these amino acids participate in primary metabolism, others may play a role in plant defense by directly causing harm to the attacking pathogen or herbivore or by making nitrogen less available to it (see refs in [PMID 21917546]). Elevated levels of L-Nδ-acetylornithine are produced in response to attack by several different insects, as well as the volatile phytohormone methyl jasmonate (MeJA) in Arabidopsis, and this compound can be detected in phloem exudates. L-Nδ-acetylornithine appears to act as a defense compound against phloem-feeding herbivores in Arabidopsis thaliana col where its effects may be both direct and indirect [PMID 21917546]. L-Nδ-acetylornithine has been detected in a number of different plants, including 25 ecotypes of Arabidopsis thaliana col. Within its larger taxonomic family, the Brassicaceae, this compound was also detected in Arabidopsis shokei, Arabidopsis suecica, Capsella rubella and Boechera stricta but it was not found in at least nine other related species that were tested including Brassica oleracea, Camelina sativa, and Thellungiella salsuginea [PMID 21917546]. However, L-Nδ-acetylornithine has been reported to exist in a number of other non-Brassicaceae plant species including Corydalis ochotensis, Asplenium nidus, Bistorta bistortoides and in the seeds of legumes such as Medicago truncatula, but its presence in other species, including several grasses, remains controversial [PMID 11809451, 21917546]. Outside of plants, L-Nδ-acetylornithine has been detected in mushrooms and in sea cucumber, but it is unclear how this non-standard amino acid is produced in these organisms. About This Pathway L-Nδ-acetylornithine can be produced from at least three different amino acids, namely, proline, arginine, and glutamate, based on radiotracer studies. It is likely that these are first transformed into the non-standard amino acid L-ornithine before they are acetylated by NATA1 [PMID 21917546]. Up-regulation of the flux through this pathway in Arabidopsis thaliana col appears to be regulated, at least in part, through changes in NATA1 transcript levels since stimuli such as MeJA and insect herbivory appear to cause increased levels of NATA1 expression followed by increased levels of L-Nδ-acetylornithine. There is evidence that L-Nδ-acetylornithine must also be broken down in Arabidopsis, but the catabolic pathway has not been uncovered to date [PMID 21917546].

Steps:
1. L-glutamate + ATP => γ-L-glutamyl 5-phosphate + ADP (EC 2.7.2.11; GLUTKIN-RXN)
   enzyme: glutamate 5-kinase, encoded by Manes.07G120700, Manes.10G024800
2. γ-L-glutamyl 5-phosphate + NADPH + H+ => L-glutamate 5-semialdehyde + phosphate + NADP+ (EC 1.2.1.41; GLUTSEMIALDEHYDROG-RXN)
   enzyme: glutamate-5-semialdehyde dehydrogenase, encoded by Manes.07G120700, Manes.10G024800
3. an electron-transfer quinone + L-proline [in] => an electron-transfer quinol + H+ [in] + (S)-1-pyrroline-5-carboxylate [in] (EC 1.5.5.2; RXN-14903; location: inner membrane (sensu Gram-negative Bacteria))
   enzyme: proline dehydrogenase, encoded by Manes.02G063900
4. H+ + H2O + (S)-1-pyrroline-5-carboxylate <=> L-glutamate 5-semialdehyde (SPONTPRO-RXN; spontaneous)
5. L-glutamate + L-glutamate 5-semialdehyde => L-ornithine + 2-oxoglutarate (EC 2.6.1.13; ORNITHINE-GLU-AMINOTRANSFERASE-RXN)
   enzyme: ornithine aminotransferase, encoded by Manes.17G072300, Manes.15G123600
   follows step 2
6. H2O + L-arginine => urea + L-ornithine (EC 3.5.3.1; ARGINASE-RXN)
   enzyme: arginase, encoded by Manes.01G267300, Manes.05G047100
7. L-ornithine => L-Nδ-acetylornithine (EC 2.3.1; RXN-12667)
   enzyme: "ornithine Nδ-acetyltransferase", encoded by Manes.07G085800, Manes.07G097400, Manes.07G097500, Manes.10G048200
   follows step 5

Genes (11): Manes.07G120700, Manes.10G024800, Manes.02G063900, Manes.17G072300, Manes.15G123600, Manes.01G267300, Manes.05G047100, Manes.07G085800, Manes.07G097400, Manes.07G097500, Manes.10G048200
